Pathway: DNA replication - Shinella sumterensis
KEGG pathway ssum03030
Organism: Shinella sumterensis (Prokaryotes > Bacteria > Alphaproteobacteria > Shinella)
Projected from a reference pathway through KEGG orthologs, so not all of it need apply to this organism.
Class: Genetic Information Processing > Replication and repair

A complex network of interacting proteins and enzymes is required for DNA replication. Generally, DNA replication follows a multistep enzymatic pathway. At the DNA replication fork, a DNA helicase (DnaB or MCM complex) precedes the DNA synthetic machinery and unwinds the duplex parental DNA in cooperation with the SSB or RPA. On the leading strand, replication occurs continuously in a 5 to 3 direction, whereas on the lagging strand, DNA replication occurs discontinuously by synthesis and joining of short Okazaki fragments. In prokaryotes, the leading strand replication apparatus consists of a DNA polymerase (pol III core), a sliding clamp (beta), and a clamp loader (gamma delta complex). The DNA primase (DnaG) is needed to form RNA primers. Normally, during replication of the lagging-strand DNA template, an RNA primer is removed either by an RNase H or by the 5 to 3 exonuclease activity of DNA pol I, and the DNA ligase joins the Okazaki fragments. In eukaryotes, three DNA polymerases (alpha, delta, and epsilon) have been identified. DNA primase forms a permanent complex with DNA polymerase alpha. PCNA and RFC function as a clamp and a clamp loader. FEN 1 and RNase H1 remove the RNA from the Okazaki fragments and DNA ligase I joins the DNA.

Genes:
  dnaQ (Q9314_10580): DNA polymerase III subunit epsilon [K02342; EC 2.7.7.7]
  Q9314_25610: 3'-5' exonuclease [K02342; EC 2.7.7.7]
  dnaE (Q9314_03580): DNA polymerase III subunit alpha [K02337; EC 2.7.7.7]
  Q9314_08085: DNA polymerase III subunit gamma/tau [K02343; EC 2.7.7.7]
  Q9314_01060: DNA polymerase III subunit delta' [K02341; EC 2.7.7.7]
  holA (Q9314_10645): DNA polymerase III subunit delta [K02340; EC 2.7.7.7]
  Q9314_04380: DNA polymerase III subunit chi [K02339; EC 2.7.7.7]
  dnaN (Q9314_09505): DNA polymerase III subunit beta [K02338; EC 2.7.7.7]
  Q9314_04495: replicative DNA helicase [K02314; EC 5.6.2.3]
  dnaG (Q9314_16755): DNA primase [K02316; EC 2.7.7.101]
  Q9314_00970: single-stranded DNA-binding protein [K03111]
  Q9314_02695: single-stranded DNA-binding protein [K03111]
  Q9314_12005: single-stranded DNA-binding protein [K03111]
  Q9314_27425: single-stranded DNA-binding protein [K03111]
  Q9314_28315: single-stranded DNA-binding protein [K03111]
  Q9314_03745: RNase H family protein [K03469; EC 3.1.26.4]
  rnhA (Q9314_06400): ribonuclease HI [K03469; EC 3.1.26.4]
  Q9314_06715: ribonuclease HII [K03470; EC 3.1.26.4]
  polA (Q9314_08905): DNA polymerase I [K02335; EC 2.7.7.7]
  ligA (Q9314_17455): NAD-dependent DNA ligase LigA [K01972; EC 6.5.1.2]
